Organism: Pomatostomus ruficeps. Proteins placed by automatic annotation (unreviewed entries).

Member: ribonucleoside-diphosphate reductase (EC 1.17.4.1). Genes: Rrm1_1 (POSRUF_R03507, A0A7L2TWL6)
  a 2'-deoxyribonucleoside 5'-diphosphate + [thioredoxin]-disulfide + H2O = a ribonucleoside 5'-diphosphate + [thioredoxin]-dithiol [RHEA:23252]

Pathway: DNA replication (genetic information processing) in Pomatostomus ruficeps.
